Glycine, serine, alanine, and threonine metabolism in Aeromonas hydrophila AH10
Subsystem of AGORA2 Aeromonas hydrophila AH10, a genome-scale metabolic model of Aeromonas hydrophila AH10, version 2.01. It holds 19 reactions and 27 genes.

1. aspartate kinase, irreversible (ASPKi)
   L-aspartate + ATP => 4-Phospho-L-aspartate + ADP  (cytosol)
   Genes: Aeromonas_hydrophila_AH10__.RAST.CDS.1302 or Aeromonas_hydrophila_AH10__.RAST.CDS.617 or Aeromonas_hydrophila_AH10__.RAST.CDS.1793 or Aeromonas_hydrophila_AH10__.RAST.CDS.4055

2. aspartate-semialdehyde dehydrogenase (ASAD), EC 1.2.1.11
   L-Aspartate 4-semialdehyde + NADP+ + phosphate <=> 4-Phospho-L-aspartate + H+ + NADPH  (cytosol)
   Genes: Aeromonas_hydrophila_AH10__.RAST.CDS.1681 or Aeromonas_hydrophila_AH10__.RAST.CDS.2568
   MetaNetX MNXR832

3. homoserine dehydrogenase (NADH) (HSDx), EC 1.1.1.3
   L-homoserine + NAD+ <=> L-Aspartate 4-semialdehyde + H+ + NADH  (cytosol)
   Genes: Aeromonas_hydrophila_AH10__.RAST.CDS.4055 or Aeromonas_hydrophila_AH10__.RAST.CDS.1302
   MetaNetX MNXR3044

4. homoserine dehydrogenase (NADPH) (HSDy), EC 1.1.1.3
   L-homoserine + NADP+ <=> L-Aspartate 4-semialdehyde + H+ + NADPH  (cytosol)
   Genes: Aeromonas_hydrophila_AH10__.RAST.CDS.1302 or Aeromonas_hydrophila_AH10__.RAST.CDS.4055
   MetaNetX MNXR3045

5. homoserine kinase (HSK), EC 2.7.1.39
   ATP + L-homoserine => ADP + H+ + O-phosphonato-L-homoserine(2-)  (cytosol)
   Genes: Aeromonas_hydrophila_AH10__.RAST.CDS.1303
   Rhea 13988; KEGG R01771; MetaNetX MNXR100737

6. Threonine Synthase (THRS), EC 4.2.3.1
   H2O + O-phosphonato-L-homoserine(2-) => phosphate + L-threonine  (cytosol)
   Genes: Aeromonas_hydrophila_AH10__.RAST.CDS.1304 or Aeromonas_hydrophila_AH10__.RAST.CDS.3872
   KEGG R01466; MetaNetX MNXR104846

7. Threonine aldolase (THRAi)
   L-threonine => Acetaldehyde + Glycine  (cytosol)
   Genes: Aeromonas_hydrophila_AH10__.RAST.CDS.2803

8. glycine-cleavage complex (GCCa), EC 1.4.4.2
   Glycine + H+ + Lipoylprotein => S-Aminomethyldihydrolipoylprotein + CO2  (cytosol)
   Genes: Aeromonas_hydrophila_AH10__.RAST.CDS.2874
   MetaNetX MNXR55549

9. glycine cleavage complex (GCCb), EC 2.1.2.10
   S-Aminomethyldihydrolipoylprotein + 5,6,7,8-Tetrahydrofolate => Dihydrolipolprotein + 5,10-Methylenetetrahydrofolate + Ammonium  (cytosol)
   Genes: Aeromonas_hydrophila_AH10__.RAST.CDS.2876 and Aeromonas_hydrophila_AH10__.RAST.CDS.2875
   MetaNetX MNXR82977

10. glycine-cleavage complex (GCCc), EC 1.8.1.4
   Dihydrolipolprotein + NAD+ => H+ + Lipoylprotein + NADH  (cytosol)
   Genes: Aeromonas_hydrophila_AH10__.RAST.CDS.472 or (Aeromonas_hydrophila_AH10__.RAST.CDS.2874 and Aeromonas_hydrophila_AH10__.RAST.CDS.2875) or (unknown gene and Aeromonas_hydrophila_AH10__.RAST.CDS.2875 and unknown gene)
   MetaNetX MNXR2572

11. Glycine Hydroxymethyltransferase, Reversible (GHMT2r), EC 2.1.2.1
   L-serine + 5,6,7,8-Tetrahydrofolate <=> Glycine + H2O + 5,10-Methylenetetrahydrofolate  (cytosol)
   Genes: Aeromonas_hydrophila_AH10__.RAST.CDS.987
   Rhea 15484; KEGG R00945; MetaNetX MNXR100142

12. glycine C-acetyltransferase (GLYAT), EC 2.3.1.29
   Acetyl-CoA + Glycine <=> L-2-amino-3-oxobutanoic acid + CoA  (cytosol)
   Genes: Aeromonas_hydrophila_AH10__.RAST.CDS.123
   MetaNetX MNXR69171

13. L-threonine dehydrogenase (THRD), EC 1.1.1.103
   NAD+ + L-threonine => L-2-amino-3-oxobutanoic acid + H+ + NADH  (cytosol)
   Genes: Aeromonas_hydrophila_AH10__.RAST.CDS.122
   MetaNetX MNXR69968

14. L-Threonine Deaminase (THRD_L), EC 4.3.1.19
   L-threonine => 2-Oxobutanoate + Ammonium  (cytosol)
   Genes: Aeromonas_hydrophila_AH10__.RAST.CDS.165
   KEGG R00996; MetaNetX MNXR104714

15. 3-Phospho-D-glycerateNAD+ 2-oxidoreductase (PGCDr), EC 1.1.1.95
   3-Phospho-D-glycerate + NAD+ <=> 3-phosphonatooxypyruvate(3-) + H+ + NADH  (cytosol)
   Genes: Aeromonas_hydrophila_AH10__.RAST.CDS.607 or Aeromonas_hydrophila_AH10__.RAST.CDS.1624 or Aeromonas_hydrophila_AH10__.RAST.CDS.1093 or Aeromonas_hydrophila_AH10__.RAST.CDS.967
   MetaNetX MNXR4184

16. Phosphoserine Transaminase (PSERT), EC 2.6.1.52
   3-phosphonatooxypyruvate(3-) + L-glutamate => 2-Oxoglutarate + O-Phospho-L-serine  (cytosol)
   Genes: Aeromonas_hydrophila_AH10__.RAST.CDS.1936
   Rhea 14332; KEGG R04173; MetaNetX MNXR103225

17. Phosphoserine Phosphatase (L-Serine) (PSP_L), EC 3.1.3.3
   H2O + O-Phospho-L-serine => phosphate + L-serine  (cytosol)
   Genes: Aeromonas_hydrophila_AH10__.RAST.CDS.4233 or (Aeromonas_hydrophila_AH10__.RAST.CDS.335 or Aeromonas_hydrophila_AH10__.RAST.CDS.643)
   Rhea 21211; KEGG R00582; MetaNetX MNXR103260

18. phosphoserine phosphatase (d_Serine) (PSP_D), EC 3.1.3.3
   H2O + D-O-Phosphoserine => phosphate + D-serine  (cytosol)
   Genes: Aeromonas_hydrophila_AH10__.RAST.CDS.4233
   MetaNetX MNXR4485

19. d_Serine deaminase (SERD_D), EC 4.3.1.18
   D-serine => Ammonium + Pyruvate  (cytosol)
   Genes: Aeromonas_hydrophila_AH10__.RAST.CDS.3170
   MetaNetX MNXR84189

Genes: Aeromonas_hydrophila_AH10__.RAST.CDS.1681, Aeromonas_hydrophila_AH10__.RAST.CDS.2568, Aeromonas_hydrophila_AH10__.RAST.CDS.1302, Aeromonas_hydrophila_AH10__.RAST.CDS.617, Aeromonas_hydrophila_AH10__.RAST.CDS.1793, Aeromonas_hydrophila_AH10__.RAST.CDS.4055, Aeromonas_hydrophila_AH10__.RAST.CDS.2874, Aeromonas_hydrophila_AH10__.RAST.CDS.2876, Aeromonas_hydrophila_AH10__.RAST.CDS.2875, Aeromonas_hydrophila_AH10__.RAST.CDS.472, Aeromonas_hydrophila_AH10__.RAST.CDS.987, Aeromonas_hydrophila_AH10__.RAST.CDS.123, Aeromonas_hydrophila_AH10__.RAST.CDS.1303, Aeromonas_hydrophila_AH10__.RAST.CDS.607, Aeromonas_hydrophila_AH10__.RAST.CDS.1624, Aeromonas_hydrophila_AH10__.RAST.CDS.1093, Aeromonas_hydrophila_AH10__.RAST.CDS.967, Aeromonas_hydrophila_AH10__.RAST.CDS.1936, Aeromonas_hydrophila_AH10__.RAST.CDS.4233, Aeromonas_hydrophila_AH10__.RAST.CDS.335, Aeromonas_hydrophila_AH10__.RAST.CDS.643, Aeromonas_hydrophila_AH10__.RAST.CDS.3170, Aeromonas_hydrophila_AH10__.RAST.CDS.2803, Aeromonas_hydrophila_AH10__.RAST.CDS.122, Aeromonas_hydrophila_AH10__.RAST.CDS.165, Aeromonas_hydrophila_AH10__.RAST.CDS.1304, Aeromonas_hydrophila_AH10__.RAST.CDS.3872